Pathway: Nucleotide excision repair - Brevundimonas nasdae
KEGG pathway bnd03420
Organism: Brevundimonas nasdae (Prokaryotes > Bacteria > Alphaproteobacteria > Brevundimonas)
Projected from a reference pathway through KEGG orthologs, so not all of it need apply to this organism.
Class: Genetic Information Processing > Replication and repair

[Genes]
  mfd (KWG56_06250): transcription-repair coupling factor [K03723; EC 5.6.2.4]
  uvrA (KWG56_07485): excinuclease ABC subunit UvrA [K03701]
  KWG56_14135: excinuclease ABC subunit UvrA [K03701]
  uvrB (KWG56_11255): excinuclease ABC subunit UvrB [K03702]
  uvrB (KWG56_14140): excinuclease ABC subunit UvrB [K03702]
  uvrC (KWG56_10100): excinuclease ABC subunit UvrC [K03703]
  KWG56_06075: UvrD-helicase domain-containing protein [K03657; EC 5.6.2.4]
  polA (KWG56_16300): DNA polymerase I [K02335; EC 2.7.7.7]
  ligA (KWG56_06635): NAD-dependent DNA ligase LigA [K01972; EC 6.5.1.2]
